2-deoxy-D-ribose 1-phosphate degradation in Alienimonas californiensis

Class: Carbohydrate degradation. Proteins placed by automatic annotation (unreviewed entries).

Sub-pathway: D-glyceraldehyde 3-phosphate and acetaldehyde from 2-deoxy-alpha-D-ribose 1-phosphate
Step 2 of 2: deoxyribose-phosphate aldolase (EC 4.1.2.4). Genes: deoC2 (CA12_01220, A0A517P3V8)
  2-deoxy-D-ribose 5-phosphate = D-glyceraldehyde 3-phosphate + acetaldehyde [RHEA:12821]
